Organism: Rathayibacter oskolensis. Proteins placed by automatic annotation (unreviewed entries).

Other members. Genes: SAMN06295885_0993 (A0A1X7NBI2)

Pathway: glycosylphosphatidylinositol-anchor biosynthesis (glycolipid biosynthesis) in Rathayibacter oskolensis.
